AGORA2 Clostridium saccharolyticum WM1: genome-scale metabolic model of Clostridium saccharolyticum WM1 (version 2.01)
AGORA2 reconstructs the metabolism of human-associated microbes: drafts from KBase/ModelSEED refined with the DEMETER pipeline (Heinken et al. 2023, PMID 36658342).

The model has 1228 reactions, 1066 metabolites and 961 genes. Metabolites by compartment: cytosol 924, extracellular space 142.

Subsystems (reactions, genes):
- Transport, extracellular: 160, 237
- Exchange/demand reaction: 154, 117
- Glycerophospholipid metabolism: 151, 20
- Fatty acid synthesis: 95, 12
- Nucleotide interconversion: 59, 50
- Cell wall biosynthesis: 46, 26
- Glycolysis/gluconeogenesis: 32, 43
- Vitamin B12 metabolism: 27, 16
- Starch and sucrose metabolism: 26, 22
- Valine, leucine, and isoleucine metabolism: 24, 14
- Arginine and proline metabolism: 23, 21
- Pyrimidine synthesis: 23, 20
- Methionine and cysteine metabolism: 19, 23
- Pyruvate metabolism: 18, 28
- Peptide metabolism: 18, 3
- Pyrimidine catabolism: 18, 15
- Pentose phosphate pathway: 18, 34
- Glycine, serine, alanine, and threonine metabolism: 16, 23
- Aminosugar metabolism: 15, 18
- Folate metabolism: 14, 15
- NAD metabolism: 14, 13
- Terpenoid backbone biosynthesis: 14, 12
- Ubiquinone and other terpenoid-quinone biosynthesis: 13, 1
- Purine catabolism: 12, 25
- Fructose and mannose metabolism: 12, 17
- Purine synthesis: 11, 10
- Histidine metabolism: 11, 11
- Vitamin B6 metabolism: 10, 7
- Tryptophan metabolism: 10, 9
- Vitamin B2 metabolism: 10, 10
- Phenylalanine metabolism: 10, 12
- Thiamine metabolism: 9, 10
- Pentose and glucuronate interconversions: 9, 12
- Urea cycle: 8, 10
- CoA synthesis: 8, 7
- Inositol phosphate metabolism: 7, 6
- Alanine and aspartate metabolism: 7, 9
- Glyoxylate and dicarboxylate metabolism: 7, 7
- Lysine metabolism: 6, 8
- Glutamate metabolism: 6, 12
- Reactions with no subsystem: 6, 15
- Citric acid cycle: 6, 5
- Drug metabolism: 5, 5
- Heme synthesis: 5, 5
- Galactose metabolism: 5, 8
- Propanoate metabolism: 4, 8
- Nucleotide salvage pathway: 4, 3
- Cholesterol metabolism: 4, 6
- Plant polysaccharide degradation: 4, 4
- Unassigned: 4, 5
- Glutathione metabolism: 3, 4
- Lipopolysaccharide biosynthesis: 3, 5
- Tyrosine metabolism: 3, 6
- Butanoate metabolism: 2, 3
- Fatty acid oxidation: 2, 3
- Nucleotide sugar metabolism: 2, 3
- tRNA Charging: 2, 2
- ROS detoxification: 2, 4
- Carbon fixation pathways in prokaryotes: 1, 1
- Aminobenzoate degradation: 1, 1
- Biotin metabolism: 1, 3
- Heparan sulfate degradation: 1, 3
- Miscellaneous: 1, 1
- Naphthalene degradation: 1, 1
- Oxidative phosphorylation: 1, 2
- Lipoate metabolism: 1, 2
- Biosynthesis of siderophore group nonribosomal peptides: 1, 1
- Selenoamino acid metabolism: 1, 1
- Others: 1, 1
- Sulfur metabolism: 1, 2